Organism: Lupinus albus
Source: MapMan bin assignment (PLAZA 5.0)

Subgroup 1 (2):
Lalb_Chr17g0340031, Lalb_Chr10g0097581

MapMan bin: Protein homeostasis > ubiquitin-proteasome system > ubiquitin-fold protein conjugation > URM conjugation
Identifier: 19.2.2.7
Parent bin: Protein homeostasis > ubiquitin-proteasome system > ubiquitin-fold protein conjugation
Child terms with annotated genes: Protein homeostasis > ubiquitin-proteasome system > ubiquitin-fold protein conjugation > URM conjugation > ubiquitin-fold protein (URM1) (2)
